Organism: Panicum hallii
Source: MapMan bin assignment (PLAZA 5.0)

Genes assigned to this bin (2):
- Pahal.1G360000
- Pahal.3G472200

MapMan bin: RNA biosynthesis > RNA polymerase II-dependent transcription > transcription co-activation > TFIId complex > component TAF8
Identifier: 15.3.4.2.6
Parent bin: RNA biosynthesis > RNA polymerase II-dependent transcription > transcription co-activation > TFIId complex
